Organism: Amycolatopsis sulphurea. Proteins placed by automatic annotation (unreviewed entries).

Other members. Genes: ATK36_1597 (A0A2A9F608)

Pathway: protein lipoylation via exogenous pathway (protein modification) in Amycolatopsis sulphurea.
